D-ribose degradation in Pantoea agglomerans

Class: Carbohydrate metabolism. Proteins placed by automatic annotation (unreviewed entries).

Member: deoxyribokinase (EC 2.7.1.229). Genes: rbsK_5 (NCTC9381_04498, A0A379ALY2)
  2-deoxy-D-ribose + ATP = 2-deoxy-D-ribose 5-phosphate + ADP + H(+) [RHEA:30871]
